L-threonine biosynthesis in Corynebacterium variabile

Class: Amino-acid biosynthesis. Proteins placed by automatic annotation (unreviewed entries).

Sub-pathway: L-threonine from L-aspartate
Step 1 of 5: aspartate kinase (EC 2.7.2.4). Genes: CVAR292_00446 (A0A0X2NK39)
  L-aspartate + ATP = 4-phospho-L-aspartate + ADP [RHEA:23776]
Step 2 of 5: aspartate-semialdehyde dehydrogenase (EC 1.2.1.11). Genes: asd (CVAR292_00447, A0A120N4V4)
  L-aspartate 4-semialdehyde + phosphate + NADP(+) = 4-phospho-L-aspartate + NADPH + H(+) [RHEA:24284]
Step 3 of 5: homoserine dehydrogenase (EC 1.1.1.3). Genes: CVAR292_01384 (A0A0X2NKN1)
  L-homoserine + NAD(+) = L-aspartate 4-semialdehyde + NADH + H(+) [RHEA:15757]
  L-homoserine + NADP(+) = L-aspartate 4-semialdehyde + NADPH + H(+) [RHEA:15761]
Step 4 of 5: homoserine kinase (EC 2.7.1.39). Genes: thrB (CVAR292_01385, A0A0X2NKL9)
  L-homoserine + ATP = O-phospho-L-homoserine + ADP + H(+) [RHEA:13985]
